A KEGG organism pathway
Organism: Ferroglobus placidus (Prokaryotes > Archaea > Methanobacteriota > Ferroglobus)
Genes are placed on KEGG's reference pathway by orthology. The organism may not use every step.

[Genes]
- Ferp_1744: DNA mismatch repair protein MutS [K03555]
- Ferp_0098: DNA mismatch repair protein MutS domain protein [K07456]
- Ferp_1480: phosphoesterase RecJ domain protein [K07462; EC 3.1.-.-]
- Ferp_1678: phosphoesterase RecJ domain protein [K07462; EC 3.1.-.-]
- Ferp_2118: phosphoesterase DHHA1 [K07462; EC 3.1.-.-]
- Ferp_2366: DNA polymerase III, epsilon subunit [K02342; EC 2.7.7.7]
- Ferp_1165: Proliferating cell nuclear antigen, PCNA [K04802]
- Ferp_0025: DNA ligase I, ATP-dependent Dnl1 [K10747; EC 6.5.1.1, 6.5.1.6, 6.5.1.7]

Name of this pathway: Mismatch repair - Ferroglobus placidus
KEGG pathway fpl03430
Class: Genetic Information Processing > Replication and repair
